(R)-mevalonate biosynthesis in Mus caroli

Class: Metabolic intermediate biosynthesis. Proteins placed by automatic annotation (unreviewed entries).

Sub-pathway: (R)-mevalonate from acetyl-CoA
Step 2 of 3: hydroxymethylglutaryl-CoA synthase (EC 2.3.3.10). Genes: Hmgcs2 (A0A6P5PJ96), Hmgcs1 (A0A6P5QNW4)
  acetoacetyl-CoA + acetyl-CoA + H2O = (3S)-3-hydroxy-3-methylglutaryl-CoA + CoA + H(+) [RHEA:10188]
Step 3 of 3: hydroxymethylglutaryl-CoA reductase (NADPH) (EC 1.1.1.34). Genes: Hmgcr (A0A6P5QW15)
  (R)-mevalonate + 2 NADP(+) + CoA = (3S)-3-hydroxy-3-methylglutaryl-CoA + 2 NADPH + 2 H(+) [RHEA:15989]
